HOMOLOGY (hanpo-GEM): Fructose and mannose metabolism
Organism: Ogataea polymorpha
19 reactions and 26 genes.

1. D-fructose 1-phosphate D-glyceraldehyde-3-phosphate-lyase, EC 4.1.2.13
   D-fructose 1-phosphate <-> D-glyceraldehyde + dihydroxyacetone phosphate  (cytoplasm)
   Genes: Hanpo2_100096
   Note: Included by getModelFromHomology

2. fructose-bisphosphate aldolase, EC 4.1.2.13
   D-fructose 1,6-bisphosphate <-> dihydroxyacetone phosphate + glyceraldehyde 3-phosphate  (cytoplasm)
   Genes: Hanpo2_100096
   Note: Included by getModelFromHomology

3. sedoheptulose 1,7-bisphosphate D-glyceraldehyde-3-phosphate-lyase, EC 4.1.2.13
   sedoheptulose 1,7-bisphosphate <-> D-erythrose 4-phosphate + dihydroxyacetone phosphate  (cytoplasm)
   Genes: Hanpo2_100096
   Note: Included by getModelFromHomology

4. triose-phosphate isomerase, EC 5.3.1.1
   dihydroxyacetone phosphate <-> glyceraldehyde 3-phosphate  (cytoplasm)
   Genes: Hanpo2_44849
   Note: Included by getModelFromHomology

5. D-sorbitol dehydrogenase (D-fructose producing), EC 1.1.1.14
   D-glucitol + NAD -> D-fructose + H+ + NADH  (cytoplasm)
   Genes: Hanpo2_103565 or Hanpo2_23093 or Hanpo2_25373 or Hanpo2_83217
   Note: Included by getModelFromHomology

6. hexokinase (D-fructose:ATP), EC 2.7.1.1
   ATP + D-fructose -> ADP + D-fructose 6-phosphate + H+  (cytoplasm)
   Genes: Hanpo2_51058 or Hanpo2_51058
   Note: Included by getModelFromHomology

7. 6-phosphofructo-2-kinase, EC 2.7.1.105
   ATP + D-fructose 6-phosphate -> ADP + beta-D-fructose 2,6-bisphosphate + H+  (cytoplasm)
   Genes: Hanpo2_15228 or Hanpo2_81191
   Note: Included by getModelFromHomology

8. fructose-2,6-bisphosphate 2-phosphatase, EC 3.1.3.46
   beta-D-fructose 2,6-bisphosphate + H2O -> D-fructose 6-phosphate + phosphate  (cytoplasm)
   Genes: Hanpo2_101391 or Hanpo2_81191
   Note: Included by getModelFromHomology

9. mannose-6-phosphate isomerase, EC 5.3.1.8
   D-mannose 6-phosphate <-> D-fructose 6-phosphate  (cytoplasm)
   Genes: Hanpo2_89623
   Note: Included by getModelFromHomology

10. phosphofructokinase, EC 2.7.1.11
   ATP + D-fructose 6-phosphate -> ADP + D-fructose 1,6-bisphosphate + H+  (cytoplasm)
   Genes: Hanpo2_15722 or Hanpo2_16992 or Hanpo2_15722 or (Hanpo2_16992 and Hanpo2_15722) or Hanpo2_16992
   Note: Included by getModelFromHomology

11. fructose-bisphosphatase, EC 3.1.3.11
   D-fructose 1,6-bisphosphate + H2O -> D-fructose 6-phosphate + phosphate  (cytoplasm)
   Genes: Hanpo2_16585
   Note: Included by getModelFromHomology

12. mannitol dehydrogenase, EC 1.1.1.138
   NADP(+) + D-mannitol <-> D-fructose + H+ + NADPH  (cytoplasm)
   Genes: Hanpo2_10145 or Hanpo2_17525 or Hanpo2_24623 or Hanpo2_50649 or Hanpo2_51399 or Hanpo2_83819 or Hanpo2_52588 or Hanpo2_17415 or Hanpo2_83819
   Note: Included by getModelFromHomology

13. dihydroxyacetone kinase, EC 2.7.1.28, 2.7.1.29
   ATP + glycerone -> ADP + dihydroxyacetone phosphate + H+  (cytoplasm)
   Genes: Hanpo2_100799 or Hanpo2_100799
   Note: Included by getModelFromHomology

14. hexokinase (D-glucose:ATP), EC 2.7.1.1, 2.7.1.2
   ATP + D-glucose -> ADP + D-glucose 6-phosphate + H+  (cytoplasm)
   Genes: Hanpo2_99403 or Hanpo2_51058 or Hanpo2_51058
   Note: Included by getModelFromHomology

15. hexokinase (D-mannose:ATP), EC 2.7.1.1
   ATP + D-mannose -> ADP + D-mannose 6-phosphate + H+  (cytoplasm)
   Genes: Hanpo2_51058 or Hanpo2_51058
   Note: Included by getModelFromHomology

16. phosphomannomutase, EC 5.4.2.8
   D-mannose 1-phosphate <-> D-mannose 6-phosphate  (cytoplasm)
   Genes: Hanpo2_90468
   Note: Included by getModelFromHomology

17. L-sorbitol dehydrogenase (L-sorbose-producing), EC 1.1.1.14
   L-glucitol + NAD -> H+ + L-sorbose + NADH  (cytoplasm)
   Genes: Hanpo2_103565 or Hanpo2_23093 or Hanpo2_25373 or Hanpo2_83217
   Note: Included by getModelFromHomology

18. mannose-1-phosphate guanylyltransferase, EC 2.7.7.13
   D-mannose 1-phosphate + GTP + H+ -> diphosphate + GDP-alpha-D-mannose  (cytoplasm)
   Genes: Hanpo2_92206
   Note: Included by getModelFromHomology

19. phosphofructokinase (s7p), EC 2.7.1.11
   ATP + sedoheptulose 7-phosphate -> ADP + H+ + sedoheptulose 1,7-bisphosphate  (cytoplasm)
   Genes: Hanpo2_15722 or Hanpo2_16992 or Hanpo2_15722 or (Hanpo2_16992 and Hanpo2_15722) or Hanpo2_16992
   Note: Included by getModelFromHomology